# Phenylalanine metabolism - Candidatus Lokiarchaeum ossiferum
KEGG pathway lob00360
Organism: Candidatus Lokiarchaeum ossiferum (Prokaryotes > Archaea > Promethearchaeota > Lokiarchaeum)
Projected from a reference pathway through KEGG orthologs, so not all of it need apply to this organism.
Class: Metabolism > Amino acid metabolism

Reactions:
- Phenylpyruvate <=> L-Phenylalanine. L-Phenylalanine + 2-Oxoglutarate <=> Phenylpyruvate + L-Glutamate (R00694, EC 2.6.1.1, 2.6.1.9). Catalysed by aspartate aminotransferase: NEF87_000606; histidinol-phosphate aminotransferase: NEF87_003086.
- 2-Phenylacetamide => Phenylacetic acid. 2-Phenylacetamide + H2O <=> Phenylacetic acid + Ammonia (R02540, EC 3.5.1.4). Catalysed by amidase: NEF87_003826.
